Carbohydrates and related molecules in Agrococcus casei LMG 22410
Subsystem of EMBL GEMs Agrococcus casei LMG 22410, a genome-scale metabolic model of Agrococcus casei LMG 22410. It holds 5 reactions and 2 genes.
The model file names no subsystems; reactions are grouped by the subsystem or pathway that their identifiers have in BiGG, VMH, KEGG or MetaCyc, so a group may be only a fragment of its pathway.

reaction | equation | compartment | EC | gene rule | PMID
Arabinose reductase | L-Arabinose + H+ + Nicotinamide adenine dinucleotide phosphate - reduced <-> Nicotinamide adenine dinucleotide phosphate + L Arabinitol | cytosol | 1.1.1.2, 1.1.1.21 | CZ674_RS01240 | -
FORAMD | H2O + Formamide -> Formate + Ammonium | cytosol | 3.5.1.49 | - | -
Gluconokinase | ATP + D Gluconate -> 6-Phospho-D-gluconate + ADP + H+ | cytosol | 2.7.1.12 | - | -
B phosphoglucomutase | Beta D glucose 6 phosphate <-> Beta D Glucose 1 phosphate | cytosol | 5.4.2.6 | - | -
Tartrate decarboxylase | H+ + L-tartrate -> CO2 + (R)-Glycerate | cytosol | 4.1.1.73 | CZ674_RS10905 | -